A KEGG organism pathway
Organism: Methanoculleus submarinus (Prokaryotes > Archaea > Methanobacteriota > Methanoculleus)
The steps and any description are KEGG's general ones. This genome's genes are matched to them by orthology.

Genes
* dnaG (OH143_11810): DNA primase DnaG [K02316; EC 2.7.7.101]
* OH143_08410: ribonuclease HI family protein [K03469; EC 3.1.26.4]
* rnhB (OH143_09235): ribonuclease HII [K03470; EC 3.1.26.4]
* OH143_10700: DNA-directed DNA polymerase [K02319; EC 2.7.7.7]
* OH143_07010: DNA-directed DNA polymerase II small subunit [K02323; EC 2.7.7.7]
* OH143_04905: DNA-directed DNA polymerase II large subunit [K02322; EC 2.7.7.7]
* OH143_00460: MCM family protein [K10726; EC 5.6.2.3]
* OH143_04510: DNA primase small subunit PriS [K02683; EC 2.7.7.102]
* priL (OH143_01525): DNA primase regulatory subunit PriL [K18882]
* OH143_01530: DNA polymerase sliding clamp [K04802]
* OH143_00390: AAA family ATPase [K04801]
* OH143_00465: replication factor C small subunit [K04801]
* OH143_10870: replication factor C large subunit [K04800]
* fen (OH143_03885): flap endonuclease-1 [K04799; EC 3.1.-.-]
* OH143_03575: ATP-dependent DNA ligase [K10747; EC 6.5.1.1, 6.5.1.6, 6.5.1.7]

Name of this pathway: DNA replication - Methanoculleus submarinus
KEGG pathway msum03030
Class: Genetic Information Processing > Replication and repair
